Pathway: Aminobenzoate degradation - Euhalothece natronophila
KEGG pathway enn00627
Organism: Euhalothece natronophila (Prokaryotes > Bacteria > Cyanobacteriota > Euhalothece)
Projected from a reference pathway through KEGG orthologs, so not all of it need apply to this organism.
Only part of this genome's gene assignments is listed here.
Class: Metabolism > Xenobiotics biodegradation and metabolism

## Reactions
- Benzoyl phosphate => Benzoate. Benzoyl phosphate + H2O <=> Benzoate + Orthophosphate (R01421, EC 3.6.1.7). Catalysed by acylphosphatase: FRE64_01460.
- Phenol => 4-Hydroxybenzoate. 4-Hydroxybenzoate <=> Phenol + CO2 (R01238, EC 4.1.1.61). Catalysed by flavin prenyltransferase: FRE64_12345.
- Benzamide => Benzoate. Benzamide + H2O <=> Benzoate + Ammonia (R05590, EC 3.5.1.4). Catalysed by amidase: FRE64_06290.
